# Multi-process regulation > PEB protein-dependent signalling > regulatory protein (PEBP)

Organism: Acer truncatum
Source: MapMan bin assignment (PLAZA 5.0)

Genes assigned to this bin (6):
- Atru.chr1.487
- Atru.chr8.1563
- Atru.chr3.3285
- Atru.chr8.1559
- Atru.chr12.1642_Atru.chr12.1636
- Atru.chr9.1762

Identifier: 27.8.1
Parent bin: Multi-process regulation > PEB protein-dependent signalling
